Organism: Prunus persica
Source: PlantRegMap (part 1 of 3)
Method: promoter scan with the factor's binding motif, no further support

Genes with the motif in their promoter (4195):
Prupe.1G000400, Prupe.1G000500, Prupe.1G000600, Prupe.1G000800, Prupe.1G001000, Prupe.1G003100, Prupe.1G003300, Prupe.1G003500, Prupe.1G003600, Prupe.1G003700, Prupe.1G003900, Prupe.1G004700, Prupe.1G004800, Prupe.1G004900, Prupe.1G006500, Prupe.1G006800, Prupe.1G007700, Prupe.1G008500, Prupe.1G008700, Prupe.1G008800, Prupe.1G008900, Prupe.1G009100, Prupe.1G009600, Prupe.1G010000, Prupe.1G011500,
Prupe.1G011600, Prupe.1G011800, Prupe.1G012300, Prupe.1G012400, Prupe.1G012500, Prupe.1G012600, Prupe.1G012700, Prupe.1G013400, Prupe.1G013500, Prupe.1G014500, Prupe.1G016100, Prupe.1G016200, Prupe.1G017800, Prupe.1G018700, Prupe.1G019100, Prupe.1G020300, Prupe.1G020700, Prupe.1G021700, Prupe.1G022800, Prupe.1G024000, Prupe.1G024200, Prupe.1G024900, Prupe.1G025000, Prupe.1G025300, Prupe.1G025600,
Prupe.1G025700, Prupe.1G025800, Prupe.1G026400, Prupe.1G026900, Prupe.1G028900, Prupe.1G029300, Prupe.1G029700, Prupe.1G030500, Prupe.1G030600, Prupe.1G031900, Prupe.1G032100, Prupe.1G032700, Prupe.1G033100, Prupe.1G033200, Prupe.1G033500, Prupe.1G033900, Prupe.1G034100, Prupe.1G034600, Prupe.1G034700, Prupe.1G035400, Prupe.1G036900, Prupe.1G038700, Prupe.1G038800, Prupe.1G039000, Prupe.1G039100,
Prupe.1G040700, Prupe.1G041100, Prupe.1G041400, Prupe.1G042000, Prupe.1G043300, Prupe.1G043400, Prupe.1G043700, Prupe.1G045100, Prupe.1G046800, Prupe.1G047800, Prupe.1G049100, Prupe.1G051000, Prupe.1G052000, Prupe.1G053000, Prupe.1G054300, Prupe.1G055500, Prupe.1G057900, Prupe.1G058000, Prupe.1G058300, Prupe.1G059200, Prupe.1G060300, Prupe.1G060400, Prupe.1G061300, Prupe.1G061400, Prupe.1G061900,
Prupe.1G062600, Prupe.1G063700, Prupe.1G064200, Prupe.1G066100, Prupe.1G066500, Prupe.1G066600, Prupe.1G066900, Prupe.1G067500, Prupe.1G067800, Prupe.1G068600, Prupe.1G068800, Prupe.1G069000, Prupe.1G069200, Prupe.1G069300, Prupe.1G069400, Prupe.1G069800, Prupe.1G070100, Prupe.1G070800, Prupe.1G070900, Prupe.1G071400, Prupe.1G071800, Prupe.1G072100, Prupe.1G072600, Prupe.1G073400, Prupe.1G074100,
Prupe.1G074500, Prupe.1G075400, Prupe.1G075600, Prupe.1G075900, Prupe.1G076600, Prupe.1G076700, Prupe.1G078200, Prupe.1G078800, Prupe.1G079200, Prupe.1G081700, Prupe.1G081900, Prupe.1G082000, Prupe.1G082400, Prupe.1G082500, Prupe.1G082600, Prupe.1G082900, Prupe.1G083200, Prupe.1G083400, Prupe.1G084000, Prupe.1G085900, Prupe.1G086700, Prupe.1G087000, Prupe.1G087200, Prupe.1G088300, Prupe.1G088400,
Prupe.1G088900, Prupe.1G090700, Prupe.1G090800, Prupe.1G093100, Prupe.1G095500, Prupe.1G097800, Prupe.1G098300, Prupe.1G099000, Prupe.1G099100, Prupe.1G100100, Prupe.1G100300, Prupe.1G100400, Prupe.1G100800, Prupe.1G100900, Prupe.1G101100, Prupe.1G101500, Prupe.1G101600, Prupe.1G102100, Prupe.1G102700, Prupe.1G102800, Prupe.1G102900, Prupe.1G103500, Prupe.1G103600, Prupe.1G103800, Prupe.1G103900,
Prupe.1G104300, Prupe.1G104400, Prupe.1G105400, Prupe.1G105500, Prupe.1G106000, Prupe.1G107400, Prupe.1G108400, Prupe.1G108600, Prupe.1G108700, Prupe.1G108900, Prupe.1G109200, Prupe.1G109500, Prupe.1G109800, Prupe.1G110200, Prupe.1G111700, Prupe.1G112000, Prupe.1G112500, Prupe.1G114000, Prupe.1G114300, Prupe.1G114400, Prupe.1G114900, Prupe.1G115000, Prupe.1G115200, Prupe.1G115600, Prupe.1G117200,
Prupe.1G118100, Prupe.1G118200, Prupe.1G118400, Prupe.1G120300, Prupe.1G121400, Prupe.1G123100, Prupe.1G124800, Prupe.1G126300, Prupe.1G126400, Prupe.1G126500, Prupe.1G126700, Prupe.1G127900, Prupe.1G130300, Prupe.1G131700, Prupe.1G132200, Prupe.1G133000, Prupe.1G133300, Prupe.1G134500, Prupe.1G134700, Prupe.1G135400, Prupe.1G135500, Prupe.1G135600, Prupe.1G136100, Prupe.1G136400, Prupe.1G137700,
Prupe.1G137800, Prupe.1G139500, Prupe.1G139600, Prupe.1G140000, Prupe.1G140100, Prupe.1G141000, Prupe.1G141400, Prupe.1G142200, Prupe.1G142700, Prupe.1G143300, Prupe.1G144000, Prupe.1G145400, Prupe.1G147300, Prupe.1G147600, Prupe.1G147700, Prupe.1G148000, Prupe.1G148900, Prupe.1G150300, Prupe.1G150400, Prupe.1G150500, Prupe.1G150600, Prupe.1G150700, Prupe.1G150900, Prupe.1G151900, Prupe.1G152000,
Prupe.1G152400, Prupe.1G153100, Prupe.1G153600, Prupe.1G154100, Prupe.1G154200, Prupe.1G154800, Prupe.1G155100, Prupe.1G155600, Prupe.1G156300, Prupe.1G157200, Prupe.1G159100, Prupe.1G159200, Prupe.1G159300, Prupe.1G159500, Prupe.1G159600, Prupe.1G162000, Prupe.1G162700, Prupe.1G162900, Prupe.1G163000, Prupe.1G163100, Prupe.1G163800, Prupe.1G164000, Prupe.1G165000, Prupe.1G166800, Prupe.1G167500,
Prupe.1G172700, Prupe.1G173100, Prupe.1G173800, Prupe.1G174100, Prupe.1G174200, Prupe.1G174800, Prupe.1G175400, Prupe.1G177700, Prupe.1G178000, Prupe.1G178800, Prupe.1G179200, Prupe.1G179300, Prupe.1G180200, Prupe.1G180600, Prupe.1G182600, Prupe.1G183000, Prupe.1G183100, Prupe.1G183400, Prupe.1G183500, Prupe.1G184000, Prupe.1G184200, Prupe.1G184700, Prupe.1G184800, Prupe.1G186000, Prupe.1G187300,
Prupe.1G187400, Prupe.1G187600, Prupe.1G188000, Prupe.1G188200, Prupe.1G188300, Prupe.1G188500, Prupe.1G188800, Prupe.1G189100, Prupe.1G190000, Prupe.1G190900, Prupe.1G191500, Prupe.1G191800, Prupe.1G192600, Prupe.1G195100, Prupe.1G195300, Prupe.1G196700, Prupe.1G197100, Prupe.1G197900, Prupe.1G198000, Prupe.1G198100, Prupe.1G198200, Prupe.1G198700, Prupe.1G198900, Prupe.1G199200, Prupe.1G199800,
Prupe.1G200300, Prupe.1G201300, Prupe.1G201500, Prupe.1G201600, Prupe.1G201800, Prupe.1G202900, Prupe.1G203300, Prupe.1G204200, Prupe.1G204300, Prupe.1G205000, Prupe.1G205500, Prupe.1G206500, Prupe.1G207100, Prupe.1G207500, Prupe.1G207800, Prupe.1G208700, Prupe.1G208900, Prupe.1G210500, Prupe.1G210800, Prupe.1G211400, Prupe.1G212300, Prupe.1G212700, Prupe.1G213800, Prupe.1G214300, Prupe.1G215100,
Prupe.1G216500, Prupe.1G217200, Prupe.1G217400, Prupe.1G218000, Prupe.1G218300, Prupe.1G218500, Prupe.1G219900, Prupe.1G220500, Prupe.1G220600, Prupe.1G221100, Prupe.1G221900, Prupe.1G222200, Prupe.1G222500, Prupe.1G223200, Prupe.1G223500, Prupe.1G224500, Prupe.1G225100, Prupe.1G226000, Prupe.1G226700, Prupe.1G229900, Prupe.1G230300, Prupe.1G230400, Prupe.1G231300, Prupe.1G231900, Prupe.1G232000,
Prupe.1G232500, Prupe.1G234000, Prupe.1G234100, Prupe.1G235100, Prupe.1G235200, Prupe.1G236200, Prupe.1G236300, Prupe.1G236700, Prupe.1G237700, Prupe.1G237800, Prupe.1G237900, Prupe.1G239500, Prupe.1G240200, Prupe.1G240400, Prupe.1G240600, Prupe.1G241500, Prupe.1G243100, Prupe.1G244000, Prupe.1G244400, Prupe.1G244900, Prupe.1G245000, Prupe.1G245800, Prupe.1G247400, Prupe.1G247700, Prupe.1G247900,
Prupe.1G248100, Prupe.1G248300, Prupe.1G248400, Prupe.1G248900, Prupe.1G249400, Prupe.1G249900, Prupe.1G250000, Prupe.1G250300, Prupe.1G250600, Prupe.1G250700, Prupe.1G251200, Prupe.1G252200, Prupe.1G252300, Prupe.1G254800, Prupe.1G255900, Prupe.1G256200, Prupe.1G256300, Prupe.1G257200, Prupe.1G259500, Prupe.1G260500, Prupe.1G260800, Prupe.1G261600, Prupe.1G261700, Prupe.1G262000, Prupe.1G262900,
Prupe.1G264200, Prupe.1G265100, Prupe.1G265700, Prupe.1G266000, Prupe.1G266500, Prupe.1G266600, Prupe.1G266800, Prupe.1G268900, Prupe.1G269200, Prupe.1G270500, Prupe.1G271300, Prupe.1G271700, Prupe.1G272000, Prupe.1G272200, Prupe.1G272800, Prupe.1G273200, Prupe.1G273600, Prupe.1G273900, Prupe.1G274300, Prupe.1G274600, Prupe.1G275600, Prupe.1G275700, Prupe.1G275800, Prupe.1G276500, Prupe.1G276700,
Prupe.1G277100, Prupe.1G277700, Prupe.1G278300, Prupe.1G278600, Prupe.1G279800, Prupe.1G280000, Prupe.1G280100, Prupe.1G281100, Prupe.1G281200, Prupe.1G281400, Prupe.1G282500, Prupe.1G283000, Prupe.1G283600, Prupe.1G284200, Prupe.1G284900, Prupe.1G286000, Prupe.1G288000, Prupe.1G289400, Prupe.1G290000, Prupe.1G290700, Prupe.1G291200, Prupe.1G291300, Prupe.1G291400, Prupe.1G292600, Prupe.1G292700,
Prupe.1G293600, Prupe.1G293900, Prupe.1G294700, Prupe.1G295300, Prupe.1G295400, Prupe.1G295500, Prupe.1G295700, Prupe.1G296100, Prupe.1G296200, Prupe.1G296700, Prupe.1G297600, Prupe.1G298000, Prupe.1G298700, Prupe.1G300800, Prupe.1G301000, Prupe.1G303000, Prupe.1G303800, Prupe.1G304500, Prupe.1G304600, Prupe.1G305400, Prupe.1G305800, Prupe.1G305900, Prupe.1G307000, Prupe.1G307100, Prupe.1G307400,
Prupe.1G307800, Prupe.1G307900, Prupe.1G308000, Prupe.1G308100, Prupe.1G309400, Prupe.1G309500, Prupe.1G309600, Prupe.1G310000, Prupe.1G310600, Prupe.1G310900, Prupe.1G312600, Prupe.1G314200, Prupe.1G314800, Prupe.1G315500, Prupe.1G316200, Prupe.1G316300, Prupe.1G316400, Prupe.1G316600, Prupe.1G316700, Prupe.1G316800, Prupe.1G317100, Prupe.1G317900, Prupe.1G318000, Prupe.1G318400, Prupe.1G318500,
Prupe.1G318600, Prupe.1G319200, Prupe.1G319800, Prupe.1G320200, Prupe.1G320900, Prupe.1G321200, Prupe.1G321500, Prupe.1G322100, Prupe.1G322400, Prupe.1G324100, Prupe.1G324800, Prupe.1G326200, Prupe.1G326700, Prupe.1G326900, Prupe.1G327100, Prupe.1G327200, Prupe.1G328900, Prupe.1G329200, Prupe.1G329300, Prupe.1G329400, Prupe.1G329500, Prupe.1G329700, Prupe.1G329800, Prupe.1G330300, Prupe.1G330700,
Prupe.1G331000, Prupe.1G331100, Prupe.1G331500, Prupe.1G331600, Prupe.1G331800, Prupe.1G332100, Prupe.1G332400, Prupe.1G333000, Prupe.1G334000, Prupe.1G334300, Prupe.1G334800, Prupe.1G335100, Prupe.1G335600, Prupe.1G335900, Prupe.1G336000, Prupe.1G336200, Prupe.1G337100, Prupe.1G338100, Prupe.1G338300, Prupe.1G338400, Prupe.1G338500, Prupe.1G339000, Prupe.1G339200, Prupe.1G339400, Prupe.1G339500,
Prupe.1G339600, Prupe.1G340000, Prupe.1G340900, Prupe.1G343600, Prupe.1G343700, Prupe.1G344000, Prupe.1G344200, Prupe.1G344600, Prupe.1G344700, Prupe.1G344800, Prupe.1G344900, Prupe.1G345000, Prupe.1G345200, Prupe.1G345900, Prupe.1G346200, Prupe.1G347000, Prupe.1G347300, Prupe.1G347600, Prupe.1G347900, Prupe.1G348400, Prupe.1G348800, Prupe.1G349500, Prupe.1G350000, Prupe.1G350400, Prupe.1G351400,
Prupe.1G351600, Prupe.1G351800, Prupe.1G351900, Prupe.1G352400, Prupe.1G352500, Prupe.1G352800, Prupe.1G353000, Prupe.1G353100, Prupe.1G353500, Prupe.1G354600, Prupe.1G354900, Prupe.1G355000, Prupe.1G356200, Prupe.1G356300, Prupe.1G357800, Prupe.1G358800, Prupe.1G359200, Prupe.1G359300, Prupe.1G359500, Prupe.1G359900, Prupe.1G360000, Prupe.1G361000, Prupe.1G361100, Prupe.1G362000, Prupe.1G362200,
Prupe.1G362400, Prupe.1G362900, Prupe.1G363000, Prupe.1G363700, Prupe.1G364200, Prupe.1G364900, Prupe.1G365900, Prupe.1G366100, Prupe.1G366300, Prupe.1G366400, Prupe.1G366500, Prupe.1G366600, Prupe.1G366700, Prupe.1G366800, Prupe.1G367000, Prupe.1G367300, Prupe.1G368900, Prupe.1G369700, Prupe.1G370500, Prupe.1G370600, Prupe.1G370700, Prupe.1G370800, Prupe.1G371200, Prupe.1G371700, Prupe.1G371900,
Prupe.1G372100, Prupe.1G372800, Prupe.1G373400, Prupe.1G374400, Prupe.1G374600, Prupe.1G374700, Prupe.1G375700, Prupe.1G378400, Prupe.1G379000, Prupe.1G379800, Prupe.1G380000, Prupe.1G380800, Prupe.1G381000, Prupe.1G381600, Prupe.1G381700, Prupe.1G382100, Prupe.1G382500, Prupe.1G382900, Prupe.1G383100, Prupe.1G387200, Prupe.1G387900, Prupe.1G388600, Prupe.1G389400, Prupe.1G390000, Prupe.1G390800,
Prupe.1G391600, Prupe.1G392500, Prupe.1G392600, Prupe.1G393000, Prupe.1G393200, Prupe.1G394000, Prupe.1G394100, Prupe.1G394800, Prupe.1G395000, Prupe.1G395800, Prupe.1G396000, Prupe.1G396400, Prupe.1G396600, Prupe.1G397000, Prupe.1G398100, Prupe.1G400200, Prupe.1G401100, Prupe.1G401700, Prupe.1G402800, Prupe.1G402900, Prupe.1G403500, Prupe.1G404900, Prupe.1G405500, Prupe.1G405700, Prupe.1G405800,
Prupe.1G406400, Prupe.1G406900, Prupe.1G407000, Prupe.1G407500, Prupe.1G408800, Prupe.1G410100, Prupe.1G410300, Prupe.1G410500, Prupe.1G410600, Prupe.1G410700, Prupe.1G411600, Prupe.1G412400, Prupe.1G413400, Prupe.1G413500, Prupe.1G414100, Prupe.1G415900, Prupe.1G416500, Prupe.1G417500, Prupe.1G417800, Prupe.1G418400, Prupe.1G419200, Prupe.1G420200, Prupe.1G421100, Prupe.1G422200, Prupe.1G422400,
Prupe.1G422900, Prupe.1G423000, Prupe.1G423500, Prupe.1G423700, Prupe.1G423800, Prupe.1G424200, Prupe.1G425300, Prupe.1G426100, Prupe.1G427200, Prupe.1G427800, Prupe.1G428300, Prupe.1G430600, Prupe.1G431500, Prupe.1G432300, Prupe.1G432400, Prupe.1G433000, Prupe.1G434300, Prupe.1G434500, Prupe.1G435100, Prupe.1G435300, Prupe.1G435400, Prupe.1G435600, Prupe.1G436500, Prupe.1G437800, Prupe.1G438600,
Prupe.1G438900, Prupe.1G439500, Prupe.1G440300, Prupe.1G440400, Prupe.1G441600, Prupe.1G441900, Prupe.1G442500, Prupe.1G444000, Prupe.1G444100, Prupe.1G444300, Prupe.1G445100, Prupe.1G445600, Prupe.1G446300, Prupe.1G446700, Prupe.1G447000, Prupe.1G447400, Prupe.1G449200, Prupe.1G450300, Prupe.1G451300, Prupe.1G452000, Prupe.1G452600, Prupe.1G452800, Prupe.1G453000, Prupe.1G453500, Prupe.1G453700,
Prupe.1G456300, Prupe.1G457900, Prupe.1G458000, Prupe.1G458500, Prupe.1G458900, Prupe.1G459100, Prupe.1G459300, Prupe.1G459400, Prupe.1G460700, Prupe.1G460900, Prupe.1G461600, Prupe.1G462200, Prupe.1G462400, Prupe.1G462800, Prupe.1G462900, Prupe.1G463200, Prupe.1G463400, Prupe.1G464000, Prupe.1G464300, Prupe.1G465800, Prupe.1G466000, Prupe.1G466100, Prupe.1G466600, Prupe.1G467200, Prupe.1G467400,
Prupe.1G468700, Prupe.1G469600, Prupe.1G471000, Prupe.1G471400, Prupe.1G471700, Prupe.1G471800, Prupe.1G472100, Prupe.1G472600, Prupe.1G472700, Prupe.1G472800, Prupe.1G473400, Prupe.1G473600, Prupe.1G474900, Prupe.1G475000, Prupe.1G476800, Prupe.1G476900, Prupe.1G477300, Prupe.1G477700, Prupe.1G479200, Prupe.1G479600, Prupe.1G480400, Prupe.1G481300, Prupe.1G481400, Prupe.1G481600, Prupe.1G483000,
Prupe.1G483500, Prupe.1G484000, Prupe.1G484100, Prupe.1G484400, Prupe.1G485100, Prupe.1G488000, Prupe.1G489300, Prupe.1G489400, Prupe.1G489800, Prupe.1G490200, Prupe.1G490300, Prupe.1G490900, Prupe.1G491200, Prupe.1G491700, Prupe.1G491900, Prupe.1G492800, Prupe.1G493100, Prupe.1G493200, Prupe.1G493500, Prupe.1G493600, Prupe.1G493900, Prupe.1G494400, Prupe.1G494500, Prupe.1G495300, Prupe.1G495900,
Prupe.1G498500, Prupe.1G499000, Prupe.1G499400, Prupe.1G499600, Prupe.1G500000, Prupe.1G500600, Prupe.1G501500, Prupe.1G501900, Prupe.1G502000, Prupe.1G502500, Prupe.1G503000, Prupe.1G504600, Prupe.1G505200, Prupe.1G506300, Prupe.1G507000, Prupe.1G507600, Prupe.1G508500, Prupe.1G509200, Prupe.1G509300, Prupe.1G510600, Prupe.1G511300, Prupe.1G511800, Prupe.1G512200, Prupe.1G512400, Prupe.1G512700,
Prupe.1G513500, Prupe.1G514000, Prupe.1G514700, Prupe.1G515000, Prupe.1G515200, Prupe.1G515500, Prupe.1G516000, Prupe.1G516300, Prupe.1G517300, Prupe.1G517600, Prupe.1G517800, Prupe.1G518400, Prupe.1G518700, Prupe.1G519000, Prupe.1G519800, Prupe.1G520100, Prupe.1G522200, Prupe.1G522900, Prupe.1G523900, Prupe.1G524600, Prupe.1G525000, Prupe.1G525300, Prupe.1G528100, Prupe.1G528600, Prupe.1G529300,
Prupe.1G529600, Prupe.1G529700, Prupe.1G530000, Prupe.1G530700, Prupe.1G530800, Prupe.1G531300, Prupe.1G532000, Prupe.1G533400, Prupe.1G533500, Prupe.1G533800, Prupe.1G534300, Prupe.1G534900, Prupe.1G535000, Prupe.1G535400, Prupe.1G535600, Prupe.1G535900, Prupe.1G536100, Prupe.1G536200, Prupe.1G537000, Prupe.1G537200, Prupe.1G539200, Prupe.1G539700, Prupe.1G540000, Prupe.1G540200, Prupe.1G540400,
Prupe.1G541600, Prupe.1G542300, Prupe.1G542500, Prupe.1G542600, Prupe.1G543000, Prupe.1G543300, Prupe.1G543400, Prupe.1G543600, Prupe.1G543800, Prupe.1G544100, Prupe.1G544300, Prupe.1G545800, Prupe.1G546000, Prupe.1G546900, Prupe.1G547800, Prupe.1G550200, Prupe.1G551200, Prupe.1G551600, Prupe.1G553200, Prupe.1G553600, Prupe.1G554600, Prupe.1G555400, Prupe.1G556500, Prupe.1G556700, Prupe.1G557000,
Prupe.1G557100, Prupe.1G557400, Prupe.1G558400, Prupe.1G558800, Prupe.1G558900, Prupe.1G559000, Prupe.1G559200, Prupe.1G559300, Prupe.1G560500, Prupe.1G561100, Prupe.1G561200, Prupe.1G561600, Prupe.1G562300, Prupe.1G563900, Prupe.1G566000, Prupe.1G566300, Prupe.1G567500, Prupe.1G568500, Prupe.1G568600, Prupe.1G569200, Prupe.1G571200, Prupe.1G572500, Prupe.1G572800, Prupe.1G572900, Prupe.1G573900,
Prupe.1G574400, Prupe.1G574700, Prupe.1G575100, Prupe.1G575400, Prupe.1G575500, Prupe.1G575600, Prupe.1G575700, Prupe.1G575900, Prupe.1G576500, Prupe.1G577700, Prupe.1G578300, Prupe.1G578500, Prupe.1G578700, Prupe.1G578900, Prupe.1G579200, Prupe.1G579300, Prupe.1G579500, Prupe.1G579700, Prupe.1G579900, Prupe.1G580100, Prupe.1G580600, Prupe.1G581600, Prupe.1G582300, Prupe.1G583200, Prupe.1G583900,
Prupe.1G584000, Prupe.1G585200, Prupe.1G585500, Prupe.1G585700, Prupe.1G585900, Prupe.1G586200, Prupe.1G586500, Prupe.1G587200, Prupe.1G587300, Prupe.1G587600, Prupe.1G588300, Prupe.2G000600, Prupe.2G001400, Prupe.2G002000, Prupe.2G002300, Prupe.2G002400, Prupe.2G002500, Prupe.2G003700, Prupe.2G003800, Prupe.2G004300, Prupe.2G005300, Prupe.2G005500, Prupe.2G005800, Prupe.2G007100, Prupe.2G007800,
Prupe.2G008700, Prupe.2G011900, Prupe.2G012500, Prupe.2G013000, Prupe.2G013200, Prupe.2G013700, Prupe.2G014400, Prupe.2G015600, Prupe.2G016400, Prupe.2G016600, Prupe.2G016800, Prupe.2G018200, Prupe.2G018400, Prupe.2G018500, Prupe.2G019300, Prupe.2G019400, Prupe.2G019500, Prupe.2G019600, Prupe.2G020700, Prupe.2G021300, Prupe.2G021800, Prupe.2G022300, Prupe.2G022700, Prupe.2G023000, Prupe.2G023100,
Prupe.2G023500, Prupe.2G026100, Prupe.2G026200, Prupe.2G027600, Prupe.2G027700, Prupe.2G027900, Prupe.2G029200, Prupe.2G030400, Prupe.2G031500, Prupe.2G031600, Prupe.2G032200, Prupe.2G033200, Prupe.2G033400, Prupe.2G034200, Prupe.2G034300, Prupe.2G035300, Prupe.2G035400, Prupe.2G035500, Prupe.2G035900, Prupe.2G038300, Prupe.2G040000, Prupe.2G040100, Prupe.2G040600, Prupe.2G040900, Prupe.2G041400,
Prupe.2G042300, Prupe.2G042800, Prupe.2G043500, Prupe.2G044100, Prupe.2G044600, Prupe.2G044700, Prupe.2G046100, Prupe.2G046500, Prupe.2G046600, Prupe.2G046900, Prupe.2G047500, Prupe.2G047700, Prupe.2G047900, Prupe.2G048000, Prupe.2G048500, Prupe.2G049700, Prupe.2G049800, Prupe.2G051500, Prupe.2G051600, Prupe.2G052700, Prupe.2G052800, Prupe.2G053100, Prupe.2G053300, Prupe.2G053500, Prupe.2G053600,
Prupe.2G053700, Prupe.2G054100, Prupe.2G055800, Prupe.2G055900, Prupe.2G056000, Prupe.2G056600, Prupe.2G057100, Prupe.2G057600, Prupe.2G058100, Prupe.2G058200, Prupe.2G058500, Prupe.2G059400, Prupe.2G059500, Prupe.2G059700, Prupe.2G060000, Prupe.2G061800, Prupe.2G063900, Prupe.2G064600, Prupe.2G065100, Prupe.2G065300, Prupe.2G065400, Prupe.2G065900, Prupe.2G066000, Prupe.2G066300, Prupe.2G066500,
Prupe.2G067000, Prupe.2G067100, Prupe.2G067300, Prupe.2G067800, Prupe.2G068000, Prupe.2G068400, Prupe.2G069000, Prupe.2G069300, Prupe.2G069900, Prupe.2G070300, Prupe.2G071100, Prupe.2G071300, Prupe.2G071400, Prupe.2G071900, Prupe.2G073300, Prupe.2G074300, Prupe.2G074400, Prupe.2G078000, Prupe.2G079100, Prupe.2G079500, Prupe.2G080000, Prupe.2G080600, Prupe.2G081600, Prupe.2G081900, Prupe.2G082400,
Prupe.2G083000, Prupe.2G083200, Prupe.2G084600, Prupe.2G085500, Prupe.2G086500, Prupe.2G087100, Prupe.2G087200, Prupe.2G087600, Prupe.2G088000, Prupe.2G088100, Prupe.2G088200, Prupe.2G088400, Prupe.2G090900, Prupe.2G091800, Prupe.2G092100, Prupe.2G095100, Prupe.2G097200, Prupe.2G097500, Prupe.2G097900, Prupe.2G098800, Prupe.2G099600, Prupe.2G100500, Prupe.2G100700, Prupe.2G100900, Prupe.2G101800,
Prupe.2G103200, Prupe.2G103500, Prupe.2G103800, Prupe.2G103900, Prupe.2G104700, Prupe.2G105800, Prupe.2G107400, Prupe.2G107700, Prupe.2G107900, Prupe.2G108000, Prupe.2G108200, Prupe.2G108600, Prupe.2G109100, Prupe.2G109300, Prupe.2G110200, Prupe.2G110300, Prupe.2G111200, Prupe.2G111300, Prupe.2G111500, Prupe.2G113200, Prupe.2G113300, Prupe.2G114100, Prupe.2G114300, Prupe.2G114900, Prupe.2G115200,
Prupe.2G115500, Prupe.2G115600, Prupe.2G115700, Prupe.2G116400, Prupe.2G117900, Prupe.2G118200, Prupe.2G118700, Prupe.2G119300, Prupe.2G119700, Prupe.2G120100, Prupe.2G121200, Prupe.2G122800, Prupe.2G123200, Prupe.2G124300, Prupe.2G124700, Prupe.2G125000, Prupe.2G125200, Prupe.2G125300, Prupe.2G125500, Prupe.2G125800, Prupe.2G125900, Prupe.2G127400, Prupe.2G127500, Prupe.2G127700, Prupe.2G129100,
Prupe.2G129600, Prupe.2G129800, Prupe.2G131000, Prupe.2G131300, Prupe.2G132000, Prupe.2G132100, Prupe.2G132600, Prupe.2G132800, Prupe.2G133300, Prupe.2G133600, Prupe.2G134100, Prupe.2G135000, Prupe.2G135400, Prupe.2G136200, Prupe.2G136400, Prupe.2G137000, Prupe.2G139900, Prupe.2G142800, Prupe.2G143600, Prupe.2G143900, Prupe.2G144100, Prupe.2G144700, Prupe.2G145700, Prupe.2G147000, Prupe.2G147100,
Prupe.2G147500, Prupe.2G147600, Prupe.2G147700, Prupe.2G148100, Prupe.2G148500, Prupe.2G148600, Prupe.2G149500, Prupe.2G149800, Prupe.2G150100, Prupe.2G150900, Prupe.2G151200, Prupe.2G151300, Prupe.2G151700, Prupe.2G152400, Prupe.2G154000, Prupe.2G155100, Prupe.2G155300, Prupe.2G155500, Prupe.2G155600, Prupe.2G156900, Prupe.2G157600, Prupe.2G158000, Prupe.2G158400, Prupe.2G158700, Prupe.2G160600,
Prupe.2G162600, Prupe.2G163200, Prupe.2G163800, Prupe.2G165400, Prupe.2G165500, Prupe.2G165600, Prupe.2G165700, Prupe.2G166800, Prupe.2G168900, Prupe.2G169900, Prupe.2G170900, Prupe.2G171400, Prupe.2G173300, Prupe.2G173700, Prupe.2G174500, Prupe.2G174700, Prupe.2G175300, Prupe.2G175600, Prupe.2G176100, Prupe.2G177100, Prupe.2G177400, Prupe.2G177700, Prupe.2G178100, Prupe.2G178300, Prupe.2G178600,
Prupe.2G180000, Prupe.2G180200, Prupe.2G180300, Prupe.2G180400, Prupe.2G180700, Prupe.2G180800, Prupe.2G180900, Prupe.2G182600, Prupe.2G182800, Prupe.2G183200, Prupe.2G184000, Prupe.2G185100, Prupe.2G185300, Prupe.2G185800, Prupe.2G186200, Prupe.2G186400, Prupe.2G187900, Prupe.2G188300, Prupe.2G188900, Prupe.2G189000, Prupe.2G189400, Prupe.2G189600, Prupe.2G189800, Prupe.2G190700, Prupe.2G190800,
Prupe.2G191800, Prupe.2G193600, Prupe.2G193800, Prupe.2G194100, Prupe.2G194600, Prupe.2G195200, Prupe.2G196000, Prupe.2G196900, Prupe.2G197600, Prupe.2G200700, Prupe.2G200900, Prupe.2G201000, Prupe.2G201500, Prupe.2G202100, Prupe.2G203300, Prupe.2G206200, Prupe.2G206400, Prupe.2G206700, Prupe.2G207300, Prupe.2G208100, Prupe.2G209000, Prupe.2G209600, Prupe.2G210200, Prupe.2G210300, Prupe.2G211500,
Prupe.2G211600, Prupe.2G211700, Prupe.2G212600, Prupe.2G213600, Prupe.2G213900, Prupe.2G215100, Prupe.2G215200, Prupe.2G216200, Prupe.2G217000, Prupe.2G217300, Prupe.2G218300, Prupe.2G218500, Prupe.2G218600, Prupe.2G221100, Prupe.2G221300, Prupe.2G222100, Prupe.2G223300, Prupe.2G223800, Prupe.2G224300, Prupe.2G225300, Prupe.2G225800, Prupe.2G227200, Prupe.2G227700, Prupe.2G227900, Prupe.2G228500,
Prupe.2G229000, Prupe.2G229100, Prupe.2G232800, Prupe.2G233100, Prupe.2G233300, Prupe.2G233400, Prupe.2G234100, Prupe.2G234300, Prupe.2G234400, Prupe.2G234900, Prupe.2G235400, Prupe.2G235800, Prupe.2G236200, Prupe.2G236600, Prupe.2G237000, Prupe.2G237100, Prupe.2G237800, Prupe.2G237900, Prupe.2G238700, Prupe.2G239500, Prupe.2G240100, Prupe.2G241500, Prupe.2G242300, Prupe.2G242500, Prupe.2G243000

Regulon: Prupe.1G416700 targets
